A KEGG organism pathway
Organism: Tichowtungia aerotolerans (Prokaryotes > Bacteria > Kiritimatiellota > Tichowtungia)
The steps and any description are KEGG's general ones. This genome's genes are matched to them by orthology.

Genes
* GT409_04845: AMP-binding protein [K01897; EC 6.2.1.3]
* GT409_09395: long-chain-fatty-acid--CoA ligase [K01897; EC 6.2.1.3]
* mvk (GT409_07790): mevalonate kinase [K00869; EC 2.7.1.36]
* GT409_07795: GHMP kinase [K00869; EC 2.7.1.36]
* GT409_00100: NADP-dependent isocitrate dehydrogenase [K00031; EC 1.1.1.42]

Name of this pathway: Peroxisome - Tichowtungia aerotolerans
KEGG pathway taer04146
Class: Cellular Processes > Transport and catabolism

Peroxisomes are essential organelles that play a key role in redox signalling and lipid homeostasis. They contribute to many crucial metabolic processes such as fatty acid oxidation, biosynthesis of ether lipids and free radical detoxification. The biogenesis of peroxisomes starts with the early peroxins PEX3, PEX16 and PEX19 and proceeds via several steps. The import of membrane proteins into peroxisomes needs PEX19 for recognition, targeting and insertion via docking at PEX3. Matrix proteins in the cytosol are recognized by peroxisomal targeting signals (PTS) and transported to the docking complex at the peroxisomal membrane. Peroxisomes' deficiencies lead to severe and often fatal inherited peroxisomal disorders (PD). PDs are usually classified in two groups. The first group is disorders of peroxisome biogenesis which include Zellweger syndrome, and the second group is single peroxisomal enzyme deficiencies.
